# Teichoic acid biosynthesis - Empedobacter haloabium
KEGG pathway ehb00552
Organism: Empedobacter haloabium (Prokaryotes > Bacteria > Betaproteobacteria > unclassified Telluria group)
Projected from a reference pathway through KEGG orthologs, so not all of it need apply to this organism.
Class: Metabolism > Glycan biosynthesis and metabolism

Reactions
  di-trans,poly-cis-Undecaprenyl diphosphate => di-trans,poly-cis-Undecaprenyl phosphate. di-trans,poly-cis-Undecaprenyl diphosphate + H2O <=> di-trans,poly-cis-Undecaprenyl phosphate + Orthophosphate (R05627, EC 3.6.1.27). Catalysed by undecaprenyl-diphosphatase: E7V67_001080.
